Organism: Oryza sativa ssp. indica
Source: MapMan bin assignment (PLAZA 5.0)

Large subunit (2):
OsR498G0611687800.01, OsR498G0204965900.01

Small subunit (2):
OsR498G0612031400.01, OsR498G0611554900.01

MapMan bin: Nucleotide metabolism > deoxynucleotides > biosynthesis > ribonucleoside-diphosphate reductase heterodimer
Identifier: 6.3.1.1
Parent bin: Nucleotide metabolism > deoxynucleotides > biosynthesis
Child terms with annotated genes: Nucleotide metabolism > deoxynucleotides > biosynthesis > ribonucleoside-diphosphate reductase heterodimer > large subunit (2); Nucleotide metabolism > deoxynucleotides > biosynthesis > ribonucleoside-diphosphate reductase heterodimer > small subunit (2)
